Organism: Paraburkholderia megapolitana. Proteins placed by automatic annotation (unreviewed entries).

Sub-pathway: L-cysteine from L-serine
Step 2 of 2: cysteine synthase (EC 2.5.1.47). Genes: SAMN05192543_103612 (A0A1I3J959)
  O-acetyl-L-serine + hydrogen sulfide = L-cysteine + acetate [RHEA:14829]

Pathway: L-cysteine biosynthesis (amino-acid biosynthesis) in Paraburkholderia megapolitana.
